Glycolysis in Roseibium hamelinense

Class: Carbohydrate degradation. Proteins placed by automatic annotation (unreviewed entries).

Sub-pathway: D-glyceraldehyde 3-phosphate and glycerone phosphate from D-glucose
Step 2 of 4: glucose-6-phosphate isomerase (EC 5.3.1.9). Genes: pgi (JM93_01278, A0A562TAR9)
  alpha-D-glucose 6-phosphate = beta-D-fructose 6-phosphate [RHEA:11816]
Step 3 of 4: diphosphate--fructose-6-phosphate 1-phosphotransferase (EC 2.7.1.90). Genes: pfp (JM93_00893, A0A562TI43)
  beta-D-fructose 6-phosphate + diphosphate = beta-D-fructose 1,6-bisphosphate + phosphate + H(+) [RHEA:13613]
Step 4 of 4: fructose-bisphosphate aldolase (EC 4.1.2.13). Genes: JM93_03592 (A0A562SMT1)
  beta-D-fructose 1,6-bisphosphate = D-glyceraldehyde 3-phosphate + dihydroxyacetone phosphate [RHEA:14729]

Sub-pathway: D-glyceraldehyde 3-phosphate from glycerone phosphate
Step 1 of 1: triose-phosphate isomerase (EC 5.3.1.1). Genes: tpiA (JM93_00654, A0A562THF9)
  D-glyceraldehyde 3-phosphate = dihydroxyacetone phosphate [RHEA:18585]

Sub-pathway: pyruvate from D-glyceraldehyde 3-phosphate
Step 2 of 5: phosphoglycerate kinase (EC 2.7.2.3). Genes: pgk (JM93_03591, A0A562SM92)
  (2R)-3-phosphoglycerate + ATP = (2R)-3-phospho-glyceroyl phosphate + ADP [RHEA:14801]
Step 3 of 5: phosphoglycerate mutase (2,3-diphosphoglycerate-dependent) (EC 5.4.2.11); phosphoglycerate mutase (2,3-diphosphoglycerate-independent) (EC 5.4.2.12). Genes: gpmA (JM93_02521, A0A562T399)
  (2R)-2-phosphoglycerate = (2R)-3-phosphoglycerate [RHEA:15901]
Step 4 of 5: phosphopyruvate hydratase (EC 4.2.1.11). Genes: eno (JM93_00577, A0A562TID5)
  (2R)-2-phosphoglycerate = phosphoenolpyruvate + H2O [RHEA:10164]
Step 5 of 5: pyruvate kinase (EC 2.7.1.40). Genes: JM93_03658 (A0A562SM77)
  pyruvate + ATP = phosphoenolpyruvate + ADP + H(+) [RHEA:18157]
